Organism: Saccharopolyspora aridisoli. Proteins placed by automatic annotation (unreviewed entries).

Other members. Genes: shc (E1161_19370, A0A4R4UF93)

Pathway: hopanoid biosynthesis (secondary metabolite biosynthesis) in Saccharopolyspora aridisoli.
